Organism: Nitrosomonas ureae. Proteins placed by automatic annotation (unreviewed entries).

Member: acyl phosphate:glycerol-3-phosphate acyltransferase (EC 2.3.1.275). Genes: plsY (SAMN05216406_1188, A0A1H2F5X5)
  an acyl phosphate + sn-glycerol 3-phosphate = a 1-acyl-sn-glycero-3-phosphate + phosphate [RHEA:34075]
Member: phosphate acyltransferase (EC 2.3.1.274). Genes: plsX (SAMN05216406_1049, A0A1H9CJD0)
  a fatty acyl-[ACP] + phosphate = an acyl phosphate + holo-[ACP] [RHEA:42292]

Pathway: phospholipid metabolism (lipid metabolism) in Nitrosomonas ureae.
